Organism: Sagittarius serpentarius. Proteins placed by automatic annotation (unreviewed entries).

Sub-pathway: nicotinamide D-ribonucleotide from 5-phospho-alpha-D-ribose 1-diphosphate and nicotinamide
Step 1 of 1: nicotinamide phosphoribosyltransferase (EC 2.4.2.12). Genes: Nampt (SAGSER_R09146, A0A7L2I141)
  beta-nicotinamide D-ribonucleotide + diphosphate = 5-phospho-alpha-D-ribose 1-diphosphate + nicotinamide + H(+) [RHEA:16149]

Sub-pathway: nicotinate D-ribonucleotide from nicotinate
Step 1 of 1: nicotinate phosphoribosyltransferase (EC 6.3.4.21). Genes: Naprt (SAGSER_R01882, A0A7L2HHD9)
  5-phospho-alpha-D-ribose 1-diphosphate + nicotinate + ATP + H2O = nicotinate beta-D-ribonucleotide + ADP + phosphate + diphosphate [RHEA:36163]

Sub-pathway: deamido-NAD(+) from nicotinate D-ribonucleotide
Step 1 of 1: nicotinate-nucleotide adenylyltransferase (EC 2.7.7.18); nicotinamide-nucleotide adenylyltransferase (EC 2.7.7.1). Genes: Nmnat3 (SAGSER_R05809, A0A7L2HEC3), Nmnat1 (SAGSER_R03203, A0A7L2HR64)
  nicotinate beta-D-ribonucleotide + ATP + H(+) = deamido-NAD(+) + diphosphate [RHEA:22860]
  beta-nicotinamide D-ribonucleotide + ATP + H(+) = diphosphate + NAD(+) [RHEA:21360]

Sub-pathway: NAD(+) from deamido-NAD(+) (L-Gln route)
Step 1 of 1: NAD(+) synthase (glutamine-hydrolyzing) (EC 6.3.5.1). Genes: Nadsyn1 (SAGSER_R02361, A0A7L2HWV8)
  deamido-NAD(+) + L-glutamine + ATP + H2O = L-glutamate + AMP + diphosphate + NAD(+) + H(+) [RHEA:24384]

Pathway: NAD(+) biosynthesis (cofactor biosynthesis) in Sagittarius serpentarius.
